# Propanoate metabolism - Streptococcus intermedius JTH08
KEGG pathway sie00640
Organism: Streptococcus intermedius JTH08 (Prokaryotes > Bacteria > Bacilli > Streptococcus)
Projected from a reference pathway through KEGG orthologs, so not all of it need apply to this organism.
Class: Metabolism > Carbohydrate metabolism

Reactions:
Propanoyl phosphate <=> Propanoyl-CoA. Propanoyl-CoA + Orthophosphate <=> Propanoyl phosphate + CoA (R00921, EC 2.3.1.8). Catalysed by phosphate acetyltransferase: pta (SCIM_1030).
2-Oxobutanoate <=> Propanoyl-CoA. 2-Oxobutanoate + CoA <=> Propanoyl-CoA + Formate (R06987, EC 2.3.1.54). Catalysed by formate C-acetyltransferase: pflB (SCIM_0189).
Propanoate <=> Propanoyl phosphate. ATP + Propanoate <=> ADP + Propanoyl phosphate (R01353, EC 2.7.2.1). Catalysed by acetate kinase: ackA (SCIM_1488).
Acetyl-CoA => Malonyl-CoA. ATP + Acetyl-CoA + HCO3- <=> ADP + Orthophosphate + Malonyl-CoA (R00742, EC 6.4.1.2). Catalysed by acetyl-CoA carboxylase, biotin carboxylase subunit: accC (SCIM_0280); acetyl-CoA carboxylase carboxyl transferase subunit alpha: accA (SCIM_0282); acetyl-CoA carboxylase carboxyl transferase subunit beta: accD (SCIM_0281); acetyl-CoA carboxylase biotin carboxyl carrier protein: accB (SCIM_0278).
2-Hydroxybutanoic acid <=> 2-Oxobutanoate. 2-Hydroxybutanoic acid + NAD+ <=> 2-Oxobutanoate + NADH + H+ (R01000, EC 1.1.1.27). Catalysed by L-lactate dehydrogenase: SCIM_0829.
Hydroxyacetone => Propane-1,2-diol. Propane-1,2-diol + NAD+ <=> Hydroxyacetone + NADH + H+ (R10717, EC 1.1.1.6). Catalysed by glycerol dehydrogenase: gldA (SCIM_0564).
(S)-Lactaldehyde <=> Methylglyoxal. (S)-Lactaldehyde + NAD+ <=> Methylglyoxal + NADH + H+ (R10715, EC 1.1.1.6). Catalysed by glycerol dehydrogenase: gldA.
